Protein lipoylation via endogenous pathway in Roseicyclus elongatus DSM 19469

Class: Protein modification. Proteins placed by automatic annotation (unreviewed entries).

Sub-pathway: protein N(6)-(lipoyl)lysine from octanoyl-[acyl-carrier-protein]
Step 1 of 2: lipoyl(octanoyl) transferase (EC 2.3.1.181). Genes: lipB (roselon_02089, W8SPL2)
  octanoyl-[ACP] + L-lysyl-[protein] = N(6)-octanoyl-L-lysyl-[protein] + holo-[ACP] + H(+) [RHEA:17665]
Step 2 of 2: lipoyl synthase (EC 2.8.1.8). Genes: lipA (roselon_02878, W8S4N0)
  [[Fe-S] cluster scaffold protein carrying a second [4Fe-4S](2+) cluster] + N(6)-octanoyl-L-lysyl-[protein] + 2 oxidized [2Fe-2S]-[ferredoxin] + 2 S-adenosyl-L-methionine + 4 H(+) = [[Fe-S] cluster scaffold protein] + N(6)-[(R)-dihydrolipoyl]-L-lysyl-[protein] + 4 Fe(3+) + 2 hydrogen sulfide + 2 5'-deoxyadenosine + 2 L-methionine + 2 reduced [2Fe-2S]-[ferredoxin] [RHEA:16585]
